Threonine and Lysine Metabolism in Merdimonas faecis BR31
Subsystem of EMBL GEMs Merdimonas faecis BR31, a genome-scale metabolic model of Merdimonas faecis BR31. It holds 12 reactions and 13 genes.
The model file names no subsystems; reactions are grouped by the subsystem or pathway that their identifiers have in BiGG, VMH, KEGG or MetaCyc, so a group may be only a fragment of its pathway.

1. Aspartate kinase, EC 2.7.2.4
   L-Aspartate + ATP ⇌ 4-Phospho-L-aspartate + ADP  (cytosol)
   Genes: BKD12_RS05200 or BKD12_RS10020

2. L-allo-threonine dehydrogenase, EC 1.1.1.381
   L-Allo-threonine + NADP+ ⇌ L-2-Amino-3-oxobutanoate + H+ + NADPH  (cytosol)
   Genes: BKD12_RS09945

3. Homoserine dehydrogenase (NADPH), EC 1.1.1.3
   L-Homoserine + NADP+ ⇌ L-Aspartate 4-semialdehyde + H+ + NADPH  (cytosol)
   Genes: BKD12_RS05190 or BKD12_RS11145

4. Dihydrodipicolinate synthase
   L-Aspartate 4-semialdehyde + Pyruvate → 2,3-Dihydrodipicolinate + H+ + 2 H2O  (cytosol)
   Genes: dapA

5. Dihydrodipicolinate reductase (NADPH), EC 1.3.1.26
   2,3-Dihydrodipicolinate + H+ + NADPH → NADP+ + 2,3,4,5-Tetrahydrodipicolinate  (cytosol)
   Genes: dapB or dapB

6. Tetrahydrodipicolinate succinylase, EC 2.3.1.117
   H2O + Succinyl-CoA + 2,3,4,5-Tetrahydrodipicolinate → CoA + N-Succinyl-2-L-amino-6-oxoheptanedioate  (cytosol)

7. Succinyldiaminopimelate transaminase, EC 2.6.1.17
   2-Oxoglutarate + N-Succinyl-LL-2,6-diaminoheptanedioate ⇌ L-Glutamate + N-Succinyl-2-L-amino-6-oxoheptanedioate  (cytosol)

8. Succinyl-diaminopimelate desuccinylase, EC 3.5.1.18
   H2O + N-Succinyl-LL-2,6-diaminoheptanedioate → LL-2,6-Diaminoheptanedioate + Succinate  (cytosol)
   Genes: pepV

9. Diaminopimelate epimerase, EC 5.1.1.7
   LL-2,6-Diaminoheptanedioate ⇌ Meso-2,6-Diaminoheptanedioate  (cytosol)
   Genes: dapF or dapF

10. Diaminopimelate decarboxylase, EC 4.1.1.20
   Meso-2,6-Diaminoheptanedioate + H+ → CO2 + L-Lysine  (cytosol)
   Genes: BKD12_RS04525 or BKD12_RS10690

11. Lysine decarboxylase, EC 4.1.1.18
   H+ + L-Lysine → 1,5-Diaminopentane + CO2  (cytosol)
   Genes: BKD12_RS06880

12. Threonine synthase, EC 4.2.3.1
   H2O + O-Phospho-L-homoserine → Phosphate + L-Threonine  (cytosol)
   Genes: thrC

Genes: BKD12_RS05200, BKD12_RS10020, BKD12_RS09945, BKD12_RS04525, BKD12_RS10690, dapF, dapB, dapA, BKD12_RS05190, BKD12_RS11145, BKD12_RS06880, pepV, thrC